EMBL GEMs Erwinia amylovora CFBP1430: NAD Metabolism
Organism: Erwinia amylovora CFBP1430
3 reactions and 1 gene.
The model file names no subsystems; reactions are grouped by the subsystem or pathway that their identifiers have in BiGG, VMH, KEGG or MetaCyc, so a group may be only a fragment of its pathway.

1. Nicotinamide ribonucleotide phosphohydrolase (NMNHYD), EC 3.1.3.5
   H2O + NMN → Phosphate + N Ribosylnicotinamide C11H15N2O5  (cytosol)
   Genes: sucC

2. Nucleotide phosphatase (NP1), EC 2.4.2.1
   H+ + Nicotinate + Alpha-D-Ribose 1-phosphate → Phosphate + Nicotinate D-ribonucleoside  (cytosol)

3. Nicotinate D-ribonucleotide synthase (ATP) (NICRNS), EC 2.7.1.173
   ATP + Nicotinate D-ribonucleoside → ADP + H+ + Nicotinate D-ribonucleotide  (cytosol)
   Genes: sucC